Cell wall organisation > lignin > monolignol biosynthesis > caffeic acid O-methyltransferase (COMT)
Magnolia biondii, MapMan bin assignment (PLAZA 5.0)

Identifier: 21.6.1.7
Parent bin: Cell wall organisation > lignin > monolignol biosynthesis

Genes assigned to this bin (2):
- MBI16_g37130_MAGBIO
- MBI12_g08839_MAGBIO
